Organism: Citrus clementina
Source: MapMan bin assignment (PLAZA 5.0)

Genes assigned to this bin (1):
- LOC18049823 (rhodanese-like domain-containing protein 4, chloroplastic)

MapMan bin: Photosynthesis > photophosphorylation > linear electron flow > ferredoxin-NADP reductase (FNR) activity > FNR membrane-tethering > FNR-recruitment protein (TROL)
Identifier: 1.1.5.2.2.1
Parent bin: Photosynthesis > photophosphorylation > linear electron flow > ferredoxin-NADP reductase (FNR) activity > FNR membrane-tethering
